A KEGG organism pathway
Organism: Staphylococcus xylosus SMQ-121 (Prokaryotes > Bacteria > Bacilli > Staphylococcus)
Derived from the reference map by orthology, which does not show that the pathway is active here.

[Interactions and regulation (reference wiring, genes placed by orthology)]
SXYLSMQ121_0675 [moaD] binds SXYLSMQ121_0669 [moeB].
SXYLSMQ121_0675 [moaD] activates SXYLSMQ121_0674 [MOCS2B].
SXYLSMQ121_1085 [iscS]/SXYLSMQ121_1174 [iscS] activates SXYLSMQ121_0669 [moeB].
SXYLSMQ121_1085 [iscS]/SXYLSMQ121_1174 [iscS] activates SXYLSMQ121_1086 [thiI].
SXYLSMQ121_1086 [thiI] binds SXYLSMQ121_0154 [thiF].
SXYLSMQ121_0152 [thiS] activates SXYLSMQ121_0154 [thiF].

[Genes]
SXYLSMQ121_1085: Cysteine desulfurase [K04487; EC 2.8.1.7]
SXYLSMQ121_1174: Cysteine desulfurase [K04487; EC 2.8.1.7]
SXYLSMQ121_1175: tRNA-specific 2-thiouridylase MnmA [K00566; EC 2.8.1.13]
SXYLSMQ121_0674: Molybdenum cofactor biosynthesis protein MoaE [K03635; EC 2.8.1.12]
SXYLSMQ121_0677: Molybdenum cofactor biosynthesis protein MoaA [K03639; EC 4.1.99.22]
SXYLSMQ121_0675: Molybdenum cofactor biosynthesis protein MoaD [K03636]
SXYLSMQ121_0669: Molybdopterin biosynthesis protein MoeB [K21029; EC 2.7.7.80]
SXYLSMQ121_0671: Molybdenum cofactor biosynthesis protein MoaC [K03637; EC 4.6.1.17]
SXYLSMQ121_0670: Molybdenum cofactor biosynthesis protein MoaB [K03638; EC 2.7.7.75]
SXYLSMQ121_1086: tRNA S(4)U 4-thiouridine synthase (former ThiI) [K03151; EC 2.8.1.4]
SXYLSMQ121_0152: Sulfur carrier protein ThiS [K03154]
SXYLSMQ121_0154: Sulfur carrier protein adenylyltransferase ThiF [K03148; EC 2.7.7.73]

This pathway is Sulfur relay system - Staphylococcus xylosus SMQ-121.
KEGG pathway sxl04122
Class: Genetic Information Processing > Folding, sorting and degradation

Ubiquitin and ubiquitin-like proteins (Ubls) are signalling messengers that control many cellular functions, such as cell proliferation, apoptosis, and DNA repair. It is suggested that Ub-protein modification evolved from prokaryotic sulfurtransfer systems. Molybdenum cofactor (Moco) and thiamin are sulfur-containing cofactors whose biosynthesis includes a key sulfur transfer step that uses unique sulfur carrier proteins, MoaD and ThiS. Ubiquitin, MoaD, and ThiS are all structurally related proteins whose C-termini are activated through adenylation by homologous E1-like enzymes. s2T biosynthesis may share similar chemistry with Moco and thiamin synthesis. In Saccharomyces cerevisiae, Urm1 and Uba4 function as part of a ubl protein conjugation system, though they have sequence homology to bacterial sulfur-transfer enzymes and the ability to function in sulfur transfer.
